# SNARE interactions in vesicular transport - Carassius auratus (goldfish)
KEGG pathway caua04130
Organism: Carassius auratus (goldfish) (Eukaryotes > Animals > Fishes > Cypriniformes)
Derived from the reference map by orthology, which does not show that the pathway is active here.
Class: Genetic Information Processing > Folding, sorting and degradation

Interactions and regulation (reference wiring, genes placed by orthology):
vamp1b group (vamp1b, 113062159 [VAMP2], 113079424 [VAMP2], 113092194 [VAMP2], 113092205 [VAMP2]) activates the complex of snap23.1/113060642 [SNAP23]/113117262 [SNAP23] + stx1a group (stx1a, stx3a, stx4, 113038747 [STX1B_2_3], 113062432 [STX1B_2_3], 113062642 [STX1B_2_3], 113064310 [STX1B_2_3], 113069567 [STX1B_2_3], 113072742 [STX1B_2_3], 113073673 [STX1B_2_3], 113078600 [STX1B_2_3], 113092095 [STX1B_2_3], 113113663 [STX1B_2_3], 113119657 [STX1B_2_3], 113119883 [STX1B_2_3], 113056069 [STX4]).
113063055 [VAMP4] activates the complex of snap23.1/113060642 [SNAP23]/113117262 [SNAP23] + stx1a group.
113043743 [BET1] activates the complex of 113069901 [SEC22] + gosr2.
113069901 [SEC22] activates 113099713 [USE1].

Genes:
stx1a (113058223): syntaxin 1A [K04560]
113038747: syntaxin-2-like [K08486]
113062432: syntaxin-1B [K08486]
113062642: syntaxin-1B [K08486]
113064310: syntaxin-2-like isoform X1 [K08486]
113069567: syntaxin-3-like isoform X1 [K08486]
113072742: syntaxin-2-like isoform X1 [K08486]
113073673: syntaxin-3-like isoform X1 [K08486]
113078600: syntaxin-3-like isoform X1 [K08486]
113092095: syntaxin-2-like isoform X1 [K08486]
stx3a (113097513): syntaxin-3-like [K08486]
113113663: syntaxin-3-like isoform X1 [K08486]
113119657: syntaxin-1B [K08486]
113119883: syntaxin-1B [K08486]
113059208: syntaxin-12-like isoform X1 [K08488]
113097343: syntaxin-7-like [K08488]
113120634: syntaxin-7-like [K08488]
gosr2 (113097166): Golgi SNAP receptor complex member 2-like [K08496]
113043743: BET1-like protein [K08504]
113099713: vesicle transport protein USE1-like [K08507]
113060642: synaptosomal-associated protein 23-like isoform X1 [K08508]
snap23.1 (113117261): synaptosomal-associated protein 23-like isoform X1 [K08508]
113117262: synaptosomal-associated protein 23-like [K08508]
vamp1b (113116210): vesicle-associated membrane protein 1 [K08510]
113063055: vesicle-associated membrane protein 4-like isoform X1 [K08513]
vamp7 (113113539): vesicle-associated membrane protein 7 [K08515]
113069901: vesicle-trafficking protein SEC22b-B-like isoform X1 [K08517]
113056069: syntaxin-4-like [K13502]
stx4 (113112104): syntaxin-4-like [K13502]
113062159: vesicle-associated membrane protein 2-like isoform X1 [K13504]
113079424: vesicle-associated membrane protein 2-like [K13504]
113092194: vesicle-associated membrane protein 2-like [K13504]
113092205: vesicle-associated membrane protein 2-like [K13504]
